Organism: Spiroplasma chinense. Proteins placed by automatic annotation (unreviewed entries).

Sub-pathway: formate from pyruvate
Step 1 of 1: formate C-acetyltransferase (EC 2.3.1.54). Genes: pflD (SCHIN_v1c10610, A0A5B9Y577)
  formate + acetyl-CoA = pyruvate + CoA [RHEA:11844]

Pathway: pyruvate fermentation (fermentation) in Spiroplasma chinense.
